A KEGG organism pathway
Organism: Pyramidobacter piscolens (Prokaryotes > Bacteria > Synergistota > Pyramidobacter)
Derived from the reference map by orthology, which does not show that the pathway is active here.

Genes
- mfd (CE91St28_17400): transcription-repair-coupling factor [K03723; EC 5.6.2.4]
- uvrA (CE91St28_18060): excinuclease ABC subunit A [K03701]
- CE91St28_18330: UvrABC system protein A [K03701]
- uvrB (CE91St28_18340): UvrABC system protein B [K03702]
- CE91St28_09690: UvrABC system protein C [K03703]
- CE91St28_17630: DNA helicase [K03657; EC 5.6.2.4]
- pcrA (CE91St28_20260): DNA helicase [K03657; EC 5.6.2.4]
- CE91St28_13200: DNA polymerase [K02335; EC 2.7.7.7]
- ligA (CE91St28_15840): DNA ligase [K01972; EC 6.5.1.2]

The pathway described above: Nucleotide excision repair - Pyramidobacter piscolens
KEGG pathway ppio03420
Class: Genetic Information Processing > Replication and repair

Nucleotide excision repair (NER) is a mechanism to recognize and repair bulky DNA damage caused by compounds, environmental carcinogens, and exposure to UV-light. In humans hereditary defects in the NER pathway are linked to at least three diseases: xeroderma pigmentosum (XP), Cockayne syndrome (CS), and trichothiodystrophy (TTD). The repair of damaged DNA involves at least 30 polypeptides within two different sub-pathways of NER known as transcription-coupled repair (TCR-NER) and global genome repair (GGR-NER). TCR refers to the expedited repair of lesions located in the actively transcribed strand of genes by RNA polymerase II (RNAP II). In GGR-NER the first step of damage recognition involves XPC-hHR23B complex together with XPE complex (in prokaryotes, uvrAB complex). The following steps of GGR-NER and TCR-NER are similar.
